L-valine biosynthesis in Metarhizium robertsii ARSEF 23

Class: Amino-acid biosynthesis. Proteins placed by automatic annotation (unreviewed entries).

Sub-pathway: L-valine from pyruvate
Step 1 of 4: acetolactate synthase (EC 2.2.1.6). Genes: MAA_00302 (E9EMC0)
  2 pyruvate + H(+) = (2S)-2-acetolactate + CO2 [RHEA:25249]
Step 2 of 4: ketol-acid reductoisomerase (NADP(+)) (EC 1.1.1.86); ketol-acid reductoisomerase [NAD(P)(+)] (EC 1.1.1.383). Genes: MAA_03009 (E9ESW5)
  (2R)-2,3-dihydroxy-3-methylbutanoate + NADP(+) = (2S)-2-acetolactate + NADPH + H(+) [RHEA:22068]
  (2R,3R)-2,3-dihydroxy-3-methylpentanoate + NADP(+) = (S)-2-ethyl-2-hydroxy-3-oxobutanoate + NADPH + H(+) [RHEA:13493]
Step 3 of 4: dihydroxy-acid dehydratase (EC 4.2.1.9). Genes: MAA_02431 (E9EQY2)
  (2R)-2,3-dihydroxy-3-methylbutanoate = 3-methyl-2-oxobutanoate + H2O [RHEA:24809]
  (2R,3R)-2,3-dihydroxy-3-methylpentanoate = (S)-3-methyl-2-oxopentanoate + H2O [RHEA:27694]
Step 3 of 4: dihydroxy-acid dehydratase (EC 4.2.1.9). Genes: MAA_04754 (E9EXK5)
  (2R,3R)-2,3-dihydroxy-3-methylpentanoate = (S)-3-methyl-2-oxopentanoate + H2O [RHEA:27694]
  (2R)-2,3-dihydroxy-3-methylbutanoate = 3-methyl-2-oxobutanoate + H2O [RHEA:24809]

Not placed at a step:
Other members. Genes: MAA_07650 (E9F5V1)
